Organism: Thermanaerothrix daxensis. Proteins placed by automatic annotation (unreviewed entries).

Sub-pathway: L-seryl-tRNA(Sec) from L-serine and tRNA(Sec)
Step 1 of 1: serine--tRNA ligase (EC 6.1.1.11). Genes: serS (SE15_13000, A0A0P6XSB8)
  tRNA(Ser) + L-serine + ATP = L-seryl-tRNA(Ser) + AMP + diphosphate + H(+) [RHEA:12292]
  tRNA(Sec) + L-serine + ATP = L-seryl-tRNA(Sec) + AMP + diphosphate + H(+) [RHEA:42580]

Sub-pathway: selenocysteinyl-tRNA(Sec) from L-seryl-tRNA(Sec) (bacterial route)
Step 1 of 1: L-seryl-tRNA(Sec) selenium transferase (EC 2.9.1.1). Genes: selA (SE15_04930, A0A0P6Y679)
  L-seryl-tRNA(Sec) + selenophosphate + H(+) = L-selenocysteinyl-tRNA(Sec) + phosphate [RHEA:22728]

Pathway: selenocysteinyl-tRNA(Sec) biosynthesis (aminoacyl-trna biosynthesis) in Thermanaerothrix daxensis.
